One subsystem of Path2Models BMID000000141114, a genome-scale metabolic model of Cyanothece sp. (strain PCC 7424): 3 reactions and 5 genes.
The model assigns no subsystems; reactions are grouped by the KEGG pathway of their KEGG reaction, so a group may be only a fragment of its pathway. Arrows are two-way because the pipeline did not curate directions.

- CoA + acetoacetyl-CoA(4-) <-> 2 acetyl-CoA(4-) in the intracellular. Acetyl-CoA:acetyl-CoA C-acetyltransferase (EC 2.3.1.16, 2.3.1.9), encoded by PCC7424_0494.
- H2O + NAD(+) + 4-trimethylammoniobutanal <-> 2 H(+) + NADH(2-) + 4-(trimethylammonio)butanoate in the intracellular. 4-Trimethylammoniobutanal:NAD+ 1-oxidoreductase (EC 1.2.1.3, 1.2.1.47), encoded by PCC7424_0165 or PCC7424_2213 or PCC7424_3759.
- H2O + L-saccharopine + NAD(+) <-> H(+) + NADH(2-) + allysine zwitterion + L-glutamate in the intracellular. N6-(L-1,3-Dicarboxypropyl)-L-lysine:NAD+ oxidoreductase (EC 1.5.1.9), encoded by MetaCyc_GJP7_3696_MONOMER.

Subsystem: Lysine degradation